EMBL GEMs Clostridium glycyrrhizinilyticum JCM 13369: Transport, Inner Membrane
Organism: Clostridium glycyrrhizinilyticum JCM 13369
83 reactions and 31 genes.
The model file names no subsystems; reactions are grouped by the subsystem or pathway that their identifiers have in BiGG, VMH, KEGG or MetaCyc, so a group may be only a fragment of its pathway.

1. 1,2 diacylglycerol transport via flipping (periplasm to cytoplasm, n-C12:0)
   1,2-Diacyl-sn-glycerol (didodecanoyl, n-C12:0) [periplasm] => 1,2-Diacyl-sn-glycerol (didodecanoyl, n-C12:0) [cytosol]

2. 1,2 diacylglycerol transport via flipping (periplasm to cytoplasm, n-C14:0)
   1,2-Diacyl-sn-glycerol (ditetradecanoyl, n-C14:0) [periplasm] => 1,2-Diacyl-sn-glycerol (ditetradecanoyl, n-C14:0) [cytosol]

3. 1,2 diacylglycerol transport via flipping (periplasm to cytoplasm, n-C14:1)
   1,2-Diacyl-sn-glycerol (ditetradec-7-enoyl, n-C14:1) [periplasm] => 1,2-Diacyl-sn-glycerol (ditetradec-7-enoyl, n-C14:1) [cytosol]

4. 1,2 diacylglycerol transport via flipping (periplasm to cytoplasm, n-C16:0)
   1,2-Diacyl-sn-glycerol (dihexadecanoyl, n-C16:0) [periplasm] => 1,2-Diacyl-sn-glycerol (dihexadecanoyl, n-C16:0) [cytosol]

5. 1,2 diacylglycerol transport via flipping (periplasm to cytoplasm, n-C16:1)
   1,2-Diacyl-sn-glycerol (dihexadec-9-enoyl, n-C16:1) [periplasm] => 1,2-Diacyl-sn-glycerol (dihexadec-9-enoyl, n-C16:1) [cytosol]

6. 1,2 diacylglycerol transport via flipping (periplasm to cytoplasm, n-C18:0)
   1,2-Diacyl-sn-glycerol (dioctadecanoyl, n-C18:0) [periplasm] => 1,2-Diacyl-sn-glycerol (dioctadecanoyl, n-C18:0) [cytosol]

7. 1,2 diacylglycerol transport via flipping (periplasm to cytoplasm, n-C18:1)
   1,2-Diacyl-sn-glycerol (dioctadec-11-enoyl, n-C18:1) [periplasm] => 1,2-Diacyl-sn-glycerol (dioctadec-11-enoyl, n-C18:1) [cytosol]

8. 2-Acyl-sn-glycero-3-phosphatidate (n-C16:1) transporter via facilitated diffusion (periplasm)
   2-hexadec-9-enoyl-sn-glycerol 3-phosphate [periplasm] => 2-hexadec-9-enoyl-sn-glycerol 3-phosphate [cytosol]

9. 2-Acyl-sn-glycero-3-phosphatidate (n-C18:1) transporter via facilitated diffusion (periplasm)
   2-octadec-11-enoyl-sn-glycerol 3-phosphate [periplasm] => 2-octadec-11-enoyl-sn-glycerol 3-phosphate [cytosol]

10. 2-Acyl-sn-glycero-3-phosphoethanolamine (n-C12:0) transporter via facilitated diffusion (periplasm)
   2-Acyl-sn-glycero-3-phosphoethanolamine (n-C12:0) [periplasm] => 2-Acyl-sn-glycero-3-phosphoethanolamine (n-C12:0) [cytosol]

11. 2-Acyl-sn-glycero-3-phosphoethanolamine (n-C14:0) transporter via facilitated diffusion (periplasm)
   2-Acyl-sn-glycero-3-phosphoethanolamine (n-C14:0) [periplasm] => 2-Acyl-sn-glycero-3-phosphoethanolamine (n-C14:0) [cytosol]

12. 2-Acyl-sn-glycero-3-phosphoethanolamine (n-C14:1) transporter via facilitated diffusion (periplasm)
   2-Acyl-sn-glycero-3-phosphoethanolamine (n-C14:1) [periplasm] => 2-Acyl-sn-glycero-3-phosphoethanolamine (n-C14:1) [cytosol]

13. 2-Acyl-sn-glycero-3-phosphoethanolamine (n-C16:0) transporter via facilitated diffusion (periplasm)
   2-Acyl-sn-glycero-3-phosphoethanolamine (n-C16:0) [periplasm] => 2-Acyl-sn-glycero-3-phosphoethanolamine (n-C16:0) [cytosol]

14. 2-Acyl-sn-glycero-3-phosphoethanolamine (n-C16:1) transporter via facilitated diffusion (periplasm)
   2-Acyl-sn-glycero-3-phosphoethanolamine (n-C16:1) [periplasm] => 2-Acyl-sn-glycero-3-phosphoethanolamine (n-C16:1) [cytosol]

15. 2-Acyl-sn-glycero-3-phosphoethanolamine (n-C18:0) transporter via facilitated diffusion (periplasm)
   2-Acyl-sn-glycero-3-phosphoethanolamine (n-C18:0) [periplasm] => 2-Acyl-sn-glycero-3-phosphoethanolamine (n-C18:0) [cytosol]

16. 2-Acyl-sn-glycero-3-phosphoethanolamine (n-C18:1) transporter via facilitated diffusion (periplasm)
   2-Acyl-sn-glycero-3-phosphoethanolamine (n-C18:1) [periplasm] => 2-Acyl-sn-glycero-3-phosphoethanolamine (n-C18:1) [cytosol]

17. 2-Acyl-sn-glycero-3-phosphoglycerol (n-C14:0) transporter via facilitated diffusion (periplasm)
   2-Acyl-sn-glycero-3-phosphoglycerol (n-C14:0) [periplasm] => 2-Acyl-sn-glycero-3-phosphoglycerol (n-C14:0) [cytosol]

18. 2-Acyl-sn-glycero-3-phosphoglycerol (n-C16:0) transporter via facilitated diffusion (periplasm)
   2-Acyl-sn-glycero-3-phosphoglycerol (n-C16:0) [periplasm] => 2-Acyl-sn-glycero-3-phosphoglycerol (n-C16:0) [cytosol]

19. 2-Acyl-sn-glycero-3-phosphoglycerol (n-C18:0) transporter via facilitated diffusion (periplasm)
   2-Acyl-sn-glycero-3-phosphoglycerol (n-C18:0) [periplasm] => 2-Acyl-sn-glycero-3-phosphoglycerol (n-C18:0) [cytosol]

20. 4 hydroxyphenylacetate transport in via proton symport periplasm
   H+ [periplasm] + 4-Hydroxyphenylacetate [periplasm] => H+ [cytosol] + 4-Hydroxyphenylacetate [cytosol]
   Genes: ACZ42O_RS14840 [WP_054705322_1]

21. N-Acetyl-D-glucosamine transport via PEP:Pyr PTS  (periplasm)
   Phosphoenolpyruvate [cytosol] + N-Acetyl-D-glucosamine [periplasm] => N-Acetyl-D-glucosamine 6-phosphate [cytosol] + Pyruvate [cytosol]
   Genes: nagE [WP_054705350_1] and WP_054705740.1

22. Acetate reversible transport via proton symport (periplasm)
   Acetate [periplasm] + H+ [periplasm] <=> Acetate [cytosol] + H+ [cytosol]

23. Adenine transport via proton symport (reversible) (periplasm)
   Adenine [periplasm] + H+ [periplasm] <=> Adenine [cytosol] + H+ [cytosol]
   Genes: ACZ42O_RS11005 [WP_009268561_1]

24. L-arabinose transport via proton antiport (periplasm)
   L-Arabinose [cytosol] + H+ [periplasm] => H+ [cytosol] + L-Arabinose [periplasm]
   Genes: ACZ42O_RS04000 [WP_054704300_1]

25. L-aspartate transport in via proton symport (periplasm)
   L-Aspartate [periplasm] + H+ [periplasm] => L-Aspartate [cytosol] + H+ [cytosol]
   Genes: ACZ42O_RS10265 [WP_022150911_1]

26. Calcium transport via ABC system (periplasm), EC 3.6.3.8
   ATP [cytosol] + H2O [cytosol] + Calcium [periplasm] => ADP [cytosol] + Calcium [cytosol] + H+ [cytosol] + Phosphate [cytosol]
   Genes: WP_054703100.1

27. CO2 transporter via diffusion (periplasm)
   CO2 [periplasm] <=> CO2 [cytosol]
   Genes: none (spontaneous)

28. L-cysteine uptake via ABC system (periplasm), EC 3.6.3.21
   ATP [cytosol] + H2O [cytosol] + L-Cysteine [periplasm] => ADP [cytosol] + L-Cysteine [cytosol] + H+ [cytosol] + Phosphate [cytosol]
   Genes: ACZ42O_RS10165 [WP_009268339_1] and ACZ42O_RS10170 [WP_009268340_1] and ACZ42O_RS10160 [WP_054703033_1]

29. D-arabinose transport via proton antiport (periplasm)
   H+ [periplasm] + D Arabinose [cytosol] => H+ [cytosol] + D Arabinose [periplasm]
   Genes: ACZ42O_RS04265 [WP_054704375_1]

30. Ethanol reversible transport via diffusion (periplasm)
   Ethanol [periplasm] <=> Ethanol [cytosol]
   Genes: none (spontaneous)

31. Iron (II) transport via ABC system (GTP) (periplasm)
   GTP [cytosol] + H2O [cytosol] + Fe2+ [periplasm] => Fe2+ [cytosol] + GDP [cytosol] + H+ [cytosol] + Phosphate [cytosol]
   Genes: ychF [WP_054704166_1]

32. Iron (III) transport via ABC system (GTP) (periplasm)
   GTP [cytosol] + H2O [cytosol] + Fe3+ [periplasm] => Fe3+ [cytosol] + GDP [cytosol] + H+ [cytosol] + Phosphate [cytosol]
   Genes: ychF [WP_054704166_1]

33. D-galacturonate transport via proton symport, reversible (periplasm)
   D-Galacturonate [periplasm] + H+ [periplasm] <=> D-Galacturonate [cytosol] + H+ [cytosol]

34. L-glutamate transport via proton symport, reversible (periplasm)
   L-Glutamate [periplasm] + H+ [periplasm] <=> L-Glutamate [cytosol] + H+ [cytosol]
   Genes: ACZ42O_RS10265 [WP_022150911_1]

35. Glycerol transport via channel (periplasm)
   Glycerol [cytosol] <=> Glycerol [periplasm]
   Genes: none (spontaneous)

36. Guanine transport via diffusion (periplasm)
   Guanine [periplasm] <=> Guanine [cytosol]

37. H2O transport via diffusion (periplasm)
   H2O [periplasm] <=> H2O [cytosol]
   Genes: none (spontaneous)

38. L-isoleucine transport via ABC system (periplasm)
   ATP [cytosol] + H2O [cytosol] + L-Isoleucine [periplasm] => ADP [cytosol] + H+ [cytosol] + L-Isoleucine [cytosol] + Phosphate [cytosol]
   Genes: ACZ42O_RS04545 [WP_054703953_1] and ACZ42O_RS04560 [WP_054703957_1] and ACZ42O_RS04555 [WP_054704020_1] and ACZ42O_RS10780 [WP_054705265_1] and WP_054705310.1

39. L-alanyl-L-glutamate transport in via proton symport (periplasm)
   L-alanine-L-glutamate [periplasm] + H+ [periplasm] => L-alanine-L-glutamate [cytosol] + H+ [cytosol]

40. Lactose transport via proton aniport (periplasm)
   Lactose [cytosol] + H+ [periplasm] => H+ [cytosol] + Lactose [periplasm]
   Genes: ACZ42O_RS04000 [WP_054704300_1]

41. L-leucine transport via ABC system (periplasm)
   ATP [cytosol] + H2O [cytosol] + L-Leucine [periplasm] => ADP [cytosol] + H+ [cytosol] + L-Leucine [cytosol] + Phosphate [cytosol]
   Genes: ACZ42O_RS04545 [WP_054703953_1] and ACZ42O_RS04560 [WP_054703957_1] and ACZ42O_RS04555 [WP_054704020_1] and ACZ42O_RS10780 [WP_054705265_1] and WP_054705310.1

42. L-Lyxose transport via proton symport (periplasm)
   H+ [periplasm] + L-Lyxose [periplasm] => H+ [cytosol] + L-Lyxose [cytosol]

43. Methanol reversible transport via diffusion (periplasm)
   Methanol [periplasm] <=> Methanol [cytosol]
   Genes: none (spontaneous)

44. Nitrate transport via ABC system (periplasm), EC 3.6.3.26
   ATP [cytosol] + H2O [cytosol] + Nitrate [periplasm] => ADP [cytosol] + H+ [cytosol] + Nitrate [cytosol] + Phosphate [cytosol]

45. Oxalate:Formate antiporter (periplasm)
   Formate [cytosol] + Oxalate [periplasm] <=> Oxalate [cytosol] + Formate [periplasm]

46. Phosphatidate transport via ABC system (n-C12:0, periplasm)
   ATP [cytosol] + H2O [cytosol] + 1,2-didodecanoyl-sn-glycerol 3-phosphate [cytosol] => ADP [cytosol] + H+ [cytosol] + Phosphate [cytosol] + 1,2-didodecanoyl-sn-glycerol 3-phosphate [periplasm]
   Genes: ACZ42O_RS12485 [WP_054703776_1] or ACZ42O_RS05000 [WP_054705428_1]

47. Phosphatidate transport via ABC system (n-C14:0, periplasm)
   ATP [cytosol] + H2O [cytosol] + 1,2-ditetradecanoyl-sn-glycerol 3-phosphate [cytosol] => ADP [cytosol] + H+ [cytosol] + Phosphate [cytosol] + 1,2-ditetradecanoyl-sn-glycerol 3-phosphate [periplasm]
   Genes: ACZ42O_RS12485 [WP_054703776_1] or ACZ42O_RS05000 [WP_054705428_1]

48. Phosphatidate transport via ABC system (n-C14:1, periplasm)
   ATP [cytosol] + H2O [cytosol] + 1,2-ditetradec-7-enoyl-sn-glycerol 3-phosphate [cytosol] => ADP [cytosol] + H+ [cytosol] + Phosphate [cytosol] + 1,2-ditetradec-7-enoyl-sn-glycerol 3-phosphate [periplasm]
   Genes: ACZ42O_RS12485 [WP_054703776_1] or ACZ42O_RS05000 [WP_054705428_1]

49. Phosphatidate transport via ABC system (n-C16:0, periplasm)
   ATP [cytosol] + H2O [cytosol] + 1,2-dihexadecanoyl-sn-glycerol 3-phosphate [cytosol] => ADP [cytosol] + H+ [cytosol] + Phosphate [cytosol] + 1,2-dihexadecanoyl-sn-glycerol 3-phosphate [periplasm]
   Genes: ACZ42O_RS12485 [WP_054703776_1] or ACZ42O_RS05000 [WP_054705428_1]

50. Phosphatidate transport via ABC system (n-C16:1, periplasm)
   ATP [cytosol] + H2O [cytosol] + 1,2-dihexadec-9-enoyl-sn-glycerol 3-phosphate [cytosol] => ADP [cytosol] + H+ [cytosol] + Phosphate [cytosol] + 1,2-dihexadec-9-enoyl-sn-glycerol 3-phosphate [periplasm]
   Genes: ACZ42O_RS12485 [WP_054703776_1] or ACZ42O_RS05000 [WP_054705428_1]

51. Phosphatidate transport via ABC system (n-C18:0, periplasm)
   ATP [cytosol] + H2O [cytosol] + 1,2-dioctadecanoyl-sn-glycerol 3-phosphate [cytosol] => ADP [cytosol] + H+ [cytosol] + Phosphate [cytosol] + 1,2-dioctadecanoyl-sn-glycerol 3-phosphate [periplasm]
   Genes: ACZ42O_RS12485 [WP_054703776_1] or ACZ42O_RS05000 [WP_054705428_1]

52. Phosphatidate transport via ABC system (n-C18:1, periplasm)
   ATP [cytosol] + H2O [cytosol] + 1,2-dioctadec-11-enoyl-sn-glycerol 3-phosphate [cytosol] => ADP [cytosol] + H+ [cytosol] + Phosphate [cytosol] + 1,2-dioctadec-11-enoyl-sn-glycerol 3-phosphate [periplasm]
   Genes: ACZ42O_RS12485 [WP_054703776_1] or ACZ42O_RS05000 [WP_054705428_1]

53. Phenylacetic acid transport via sodium symport MSF
   Sodium [periplasm] + Phenylacetic acid [periplasm] <=> Sodium [cytosol] + Phenylacetic acid [cytosol]

54. Phosphatidylethanolamine transport via ABC system (n-C12:0, periplasm)
   ATP [cytosol] + H2O [cytosol] + Phosphatidylethanolamine (didodecanoyl, n-C12:0) [cytosol] => ADP [cytosol] + H+ [cytosol] + Phosphate [cytosol] + Phosphatidylethanolamine (didodecanoyl, n-C12:0) [periplasm]
   Genes: ACZ42O_RS12480 [WP_054703701_1] or ACZ42O_RS12485 [WP_054703776_1] or ACZ42O_RS05000 [WP_054705428_1]

55. Phosphatidylethanolamine transport via ABC system (n-C14:0, periplasm)
   ATP [cytosol] + H2O [cytosol] + Phosphatidylethanolamine (ditetradecanoyl, n-C14:0) [cytosol] => ADP [cytosol] + H+ [cytosol] + Phosphate [cytosol] + Phosphatidylethanolamine (ditetradecanoyl, n-C14:0) [periplasm]
   Genes: ACZ42O_RS12485 [WP_054703776_1] or ACZ42O_RS05000 [WP_054705428_1]

56. Phosphatidylethanolamine transport via ABC system (n-C14:1, periplasm)
   ATP [cytosol] + H2O [cytosol] + Phosphatidylethanolamine (ditetradec-7-enoyl, n-C14:1) [cytosol] => ADP [cytosol] + H+ [cytosol] + Phosphate [cytosol] + Phosphatidylethanolamine (ditetradec-7-enoyl, n-C14:1) [periplasm]
   Genes: ACZ42O_RS12485 [WP_054703776_1] or ACZ42O_RS05000 [WP_054705428_1]

57. Phosphatidylethanolamine transport via ABC system (n-C16:0, periplasm)
   ATP [cytosol] + H2O [cytosol] + Phosphatidylethanolamine (dihexadecanoyl, n-C16:0) [cytosol] => ADP [cytosol] + H+ [cytosol] + Phosphate [cytosol] + Phosphatidylethanolamine (dihexadecanoyl, n-C16:0) [periplasm]
   Genes: ACZ42O_RS12480 [WP_054703701_1] or ACZ42O_RS12485 [WP_054703776_1] or ACZ42O_RS05000 [WP_054705428_1]

58. Phosphatidylethanolamine transport via ABC system (n-C16:1, periplasm)
   ATP [cytosol] + H2O [cytosol] + Phosphatidylethanolamine (dihexadec-9enoyl, n-C16:1) [cytosol] => ADP [cytosol] + H+ [cytosol] + Phosphate [cytosol] + Phosphatidylethanolamine (dihexadec-9enoyl, n-C16:1) [periplasm]
   Genes: ACZ42O_RS12480 [WP_054703701_1] or ACZ42O_RS12485 [WP_054703776_1] or ACZ42O_RS05000 [WP_054705428_1]

59. Phosphatidylethanolamine transport via ABC system (n-C18:0, periplasm)
   ATP [cytosol] + H2O [cytosol] + Phosphatidylethanolamine (dioctadecanoyl, n-C18:0) [cytosol] => ADP [cytosol] + H+ [cytosol] + Phosphate [cytosol] + Phosphatidylethanolamine (dioctadecanoyl, n-C18:0) [periplasm]
   Genes: ACZ42O_RS12480 [WP_054703701_1] or ACZ42O_RS12485 [WP_054703776_1] or ACZ42O_RS05000 [WP_054705428_1]

60. Phosphatidylethanolamine transport via ABC system (n-C18:1, periplasm)
   ATP [cytosol] + H2O [cytosol] + Phosphatidylethanolamine (dioctadec-11-enoyl, n-C18:1) [cytosol] => ADP [cytosol] + H+ [cytosol] + Phosphate [cytosol] + Phosphatidylethanolamine (dioctadec-11-enoyl, n-C18:1) [periplasm]
   Genes: ACZ42O_RS12480 [WP_054703701_1] or ACZ42O_RS12485 [WP_054703776_1] or ACZ42O_RS05000 [WP_054705428_1]

61. Phosphatidylglycerol transport via ABC system (n-C12:0, periplasm)
   ATP [cytosol] + H2O [cytosol] + Phosphatidylglycerol (didodecanoyl, n-C12:0) [cytosol] => ADP [cytosol] + H+ [cytosol] + Phosphate [cytosol] + Phosphatidylglycerol (didodecanoyl, n-C12:0) [periplasm]
   Genes: ACZ42O_RS12485 [WP_054703776_1] or ACZ42O_RS05000 [WP_054705428_1]

62. Phosphatidylglycerol transport via ABC system (n-C14:0, periplasm)
   ATP [cytosol] + H2O [cytosol] + Phosphatidylglycerol (ditetradecanoyl, n-C14:0) [cytosol] => ADP [cytosol] + H+ [cytosol] + Phosphate [cytosol] + Phosphatidylglycerol (ditetradecanoyl, n-C14:0) [periplasm]
   Genes: ACZ42O_RS12485 [WP_054703776_1] or ACZ42O_RS05000 [WP_054705428_1]

63. Phosphatidylglycerol transport via ABC system (n-C14:1, periplasm)
   ATP [cytosol] + H2O [cytosol] + Phosphatidylglycerol (ditetradec-7-enoyl, n-C14:1) [cytosol] => ADP [cytosol] + H+ [cytosol] + Phosphate [cytosol] + Phosphatidylglycerol (ditetradec-7-enoyl, n-C14:1) [periplasm]
   Genes: ACZ42O_RS12485 [WP_054703776_1] or ACZ42O_RS05000 [WP_054705428_1]

64. Phosphatidylglycerol transport via ABC system (n-C16:0, periplasm)
   ATP [cytosol] + H2O [cytosol] + Phosphatidylglycerol (dihexadecanoyl, n-C16:0) [cytosol] => ADP [cytosol] + H+ [cytosol] + Phosphate [cytosol] + Phosphatidylglycerol (dihexadecanoyl, n-C16:0) [periplasm]
   Genes: ACZ42O_RS12485 [WP_054703776_1] or ACZ42O_RS05000 [WP_054705428_1]

65. Phosphatidylglycerol transport via ABC system (n-C16:1, periplasm)
   ATP [cytosol] + H2O [cytosol] + Phosphatidylglycerol (dihexadec-9-enoyl, n-C16:1) [cytosol] => ADP [cytosol] + H+ [cytosol] + Phosphate [cytosol] + Phosphatidylglycerol (dihexadec-9-enoyl, n-C16:1) [periplasm]
   Genes: ACZ42O_RS12485 [WP_054703776_1] or ACZ42O_RS05000 [WP_054705428_1]

66. Phosphatidylglycerol transport via ABC system (n-C18:0, periplasm)
   ATP [cytosol] + H2O [cytosol] + Phosphatidylglycerol (dioctadecanoyl, n-C18:0) [cytosol] => ADP [cytosol] + H+ [cytosol] + Phosphate [cytosol] + Phosphatidylglycerol (dioctadecanoyl, n-C18:0) [periplasm]
   Genes: ACZ42O_RS12485 [WP_054703776_1] or ACZ42O_RS05000 [WP_054705428_1]

67. Phosphatidylglycerol transport via ABC system (n-C18:1, periplasm)
   ATP [cytosol] + H2O [cytosol] + Phosphatidylglycerol (dioctadec-11-enoyl, n-C18:1) [cytosol] => ADP [cytosol] + H+ [cytosol] + Phosphate [cytosol] + Phosphatidylglycerol (dioctadec-11-enoyl, n-C18:1) [periplasm]
   Genes: ACZ42O_RS12485 [WP_054703776_1] or ACZ42O_RS05000 [WP_054705428_1]

68. Phosphatidylglycerophosphate transport via ABC system (n-C12:0, periplasm)
   ATP [cytosol] + H2O [cytosol] + Phosphatidylglycerophosphate (didodecanoyl, n-C12:0) [cytosol] => ADP [cytosol] + H+ [cytosol] + Phosphate [cytosol] + Phosphatidylglycerophosphate (didodecanoyl, n-C12:0) [periplasm]
   Genes: ACZ42O_RS12480 [WP_054703701_1] or ACZ42O_RS12485 [WP_054703776_1] or ACZ42O_RS05000 [WP_054705428_1]

69. Phosphatidylglycerophosphate transport via ABC system (n-C14:0, periplasm)
   ATP [cytosol] + H2O [cytosol] + Phosphatidylglycerophosphate (ditetradecanoyl, n-C14:0) [cytosol] => ADP [cytosol] + H+ [cytosol] + Phosphate [cytosol] + Phosphatidylglycerophosphate (ditetradecanoyl, n-C14:0) [periplasm]
   Genes: ACZ42O_RS12485 [WP_054703776_1] or ACZ42O_RS05000 [WP_054705428_1]

70. Phosphatidylglycerophosphate transport via ABC system (n-C14:1, periplasm)
   ATP [cytosol] + H2O [cytosol] + Phosphatidylglycerophosphate (ditetradec-7-enoyl, n-C14:1) [cytosol] => ADP [cytosol] + H+ [cytosol] + Phosphate [cytosol] + Phosphatidylglycerophosphate (ditetradec-7-enoyl, n-C14:1) [periplasm]
   Genes: ACZ42O_RS12485 [WP_054703776_1] or ACZ42O_RS05000 [WP_054705428_1]

71. Phosphatidylglycerophosphate transport via ABC system (n-C16:0, periplasm)
   ATP [cytosol] + H2O [cytosol] + Phosphatidylglycerophosphate (dihexadecanoyl, n-C16:0) [cytosol] => ADP [cytosol] + H+ [cytosol] + Phosphate [cytosol] + Phosphatidylglycerophosphate (dihexadecanoyl, n-C16:0) [periplasm]
   Genes: ACZ42O_RS12480 [WP_054703701_1] or ACZ42O_RS12485 [WP_054703776_1] or ACZ42O_RS05000 [WP_054705428_1]

72. Phosphatidylglycerophosphate transport via ABC system (n-C16:1, periplasm)
   ATP [cytosol] + H2O [cytosol] + Phosphatidylglycerophosphate (dihexadec-9-enoyl, n-C16:1) [cytosol] => ADP [cytosol] + H+ [cytosol] + Phosphate [cytosol] + Phosphatidylglycerophosphate (dihexadec-9-enoyl, n-C16:1) [periplasm]
   Genes: ACZ42O_RS12480 [WP_054703701_1] or ACZ42O_RS12485 [WP_054703776_1] or ACZ42O_RS05000 [WP_054705428_1]

73. Phosphatidylglycerophosphate transport via ABC system (n-C18:0, periplasm)
   ATP [cytosol] + H2O [cytosol] + Phosphatidylglycerophosphate (dioctadecanoyl, n-C18:0) [cytosol] => ADP [cytosol] + H+ [cytosol] + Phosphate [cytosol] + Phosphatidylglycerophosphate (dioctadecanoyl, n-C18:0) [periplasm]
   Genes: ACZ42O_RS12480 [WP_054703701_1] or ACZ42O_RS12485 [WP_054703776_1] or ACZ42O_RS05000 [WP_054705428_1]

74. Phosphatidylglycerophosphate transport via ABC system (n-C18:1, periplasm)
   ATP [cytosol] + H2O [cytosol] + Phosphatidylglycerophosphate (dioctadec-11-enoyl, n-C18:1) [cytosol] => ADP [cytosol] + H+ [cytosol] + Phosphate [cytosol] + Phosphatidylglycerophosphate (dioctadec-11-enoyl, n-C18:1) [periplasm]
   Genes: ACZ42O_RS12480 [WP_054703701_1] or ACZ42O_RS12485 [WP_054703776_1] or ACZ42O_RS05000 [WP_054705428_1]

75. H+/Propionate symporter (periplasm)
   H+ [periplasm] + Propionate (n-C3:0) [periplasm] => H+ [cytosol] + Propionate (n-C3:0) [cytosol]

76. Putrescine transport via ABC system (periplasm), EC 3.6.3.31
   ATP [cytosol] + H2O [cytosol] + Putrescine [periplasm] => ADP [cytosol] + H+ [cytosol] + Phosphate [cytosol] + Putrescine [cytosol]
   Genes: ACZ42O_RS07830 [WP_022151397_1] and ACZ42O_RS07825 [WP_022151398_1] and ACZ42O_RS09235 [WP_022152648_1] and ACZ42O_RS07820 [WP_054703681_1]

77. D-ribose transport via ABC system (periplasm), EC 3.6.3.17
   ATP [cytosol] + H2O [cytosol] + D-Ribose [periplasm] => ADP [cytosol] + H+ [cytosol] + Phosphate [cytosol] + D-Ribose [cytosol]
   Genes: ACZ42O_RS14010 [WP_054703343_1] or (ACZ42O_RS12130 [WP_009267978_1] and ACZ42O_RS14020 [WP_054703342_1] and ACZ42O_RS12100 [WP_054703753_1] and ACZ42O_RS03705 [WP_054705199_1])

78. L-threonine transport via ABC system (periplasm)
   ATP [cytosol] + H2O [cytosol] + L-Threonine [periplasm] => ADP [cytosol] + H+ [cytosol] + Phosphate [cytosol] + L-Threonine [cytosol]
   Genes: ACZ42O_RS04545 [WP_054703953_1] and ACZ42O_RS04560 [WP_054703957_1] and ACZ42O_RS04555 [WP_054704020_1] and ACZ42O_RS10780 [WP_054705265_1] and WP_054705310.1

79. L-valine transport via ABC system (periplasm)
   ATP [cytosol] + H2O [cytosol] + L-Valine [periplasm] => ADP [cytosol] + H+ [cytosol] + Phosphate [cytosol] + L-Valine [cytosol]
   Genes: ACZ42O_RS04545 [WP_054703953_1] and ACZ42O_RS04560 [WP_054703957_1] and ACZ42O_RS04555 [WP_054704020_1] and ACZ42O_RS10780 [WP_054705265_1] and WP_054705310.1

80. Melibiose transport in via symport (periplasm)
   H+ [periplasm] + Melibiose [periplasm] => H+ [cytosol] + Melibiose [cytosol]
   Genes: ACZ42O_RS03775 [WP_009267215_1] or ACZ42O_RS01635 [WP_022151481_1]

81. Melibiose transport in via antiport (periplasm)
   Melibiose [cytosol] + H+ [periplasm] => H+ [cytosol] + Melibiose [periplasm]
   Genes: ACZ42O_RS04000 [WP_054704300_1]

82. Spermidine transport via ABC system (periplasm), EC 3.6.3.31
   ATP [cytosol] + H2O [cytosol] + Spermidine [periplasm] => ADP [cytosol] + H+ [cytosol] + Phosphate [cytosol] + Spermidine [cytosol]
   Genes: ACZ42O_RS07830 [WP_022151397_1] and ACZ42O_RS07825 [WP_022151398_1] and ACZ42O_RS09235 [WP_022152648_1] and ACZ42O_RS07820 [WP_054703681_1]

83. Spermidine transport out via proton antiport (periplasm)
   Spermidine [cytosol] + H+ [periplasm] => H+ [cytosol] + Spermidine [periplasm]

Genes: ACZ42O_RS14840, nagE, WP_054705740.1, ACZ42O_RS11005, ACZ42O_RS04000, ACZ42O_RS10265, WP_054703100.1, ACZ42O_RS10165, ACZ42O_RS10170, ACZ42O_RS10160, ACZ42O_RS04265, ychF, ACZ42O_RS04545, ACZ42O_RS04560, ACZ42O_RS04555, ACZ42O_RS10780, WP_054705310.1, ACZ42O_RS03775, ACZ42O_RS01635, ACZ42O_RS12485, ACZ42O_RS05000, ACZ42O_RS12480, ACZ42O_RS07830, ACZ42O_RS07825, ACZ42O_RS09235, ACZ42O_RS07820, ACZ42O_RS14010, ACZ42O_RS12130, ACZ42O_RS14020, ACZ42O_RS12100, ACZ42O_RS03705